Phospholipid metabolism in Sphingomonas spermidinifaciens

Class: Lipid metabolism. Proteins placed by automatic annotation (unreviewed entries).

Member: acyl phosphate:glycerol-3-phosphate acyltransferase (EC 2.3.1.275). Genes: plsY (COC42_10380, A0A2A4B1R6)
  an acyl phosphate + sn-glycerol 3-phosphate = a 1-acyl-sn-glycero-3-phosphate + phosphate [RHEA:34075]
Member: phosphate acyltransferase (EC 2.3.1.274). Genes: plsX (COC42_09545, A0A2A4B953)
  a fatty acyl-[ACP] + phosphate = an acyl phosphate + holo-[ACP] [RHEA:42292]
